Cholesterol metabolism in Drosophila pseudoobscura pseudoobscura

Class: Steroid metabolism. Proteins placed by automatic annotation (unreviewed entries).

Member: adrenodoxin-NADP(+) reductase (EC 1.18.1.6). Genes: dare (A0A6I8UUV8)
  2 reduced [adrenodoxin] + NADP(+) + H(+) = 2 oxidized [adrenodoxin] + NADPH [RHEA:42312]
